Lipid metabolism > lipid trafficking > endoplasmic reticulum-plastid lipid transfer > lipid trafficking cofactor (TGD4)
Triticum aestivum, MapMan bin assignment (PLAZA 5.0)

Identifier: 5.8.2.3
Parent bin: Lipid metabolism > lipid trafficking > endoplasmic reticulum-plastid lipid transfer

Genes assigned to this bin (3):
- LOC123060884 (protein TRIGALACTOSYLDIACYLGLYCEROL 4, chloroplastic)
- LOC123069523 (protein TRIGALACTOSYLDIACYLGLYCEROL 4, chloroplastic)
- LOC123078021 (protein TRIGALACTOSYLDIACYLGLYCEROL 4, chloroplastic)
